Organism: Pseudidiomarina piscicola. Proteins placed by automatic annotation (unreviewed entries).

Sub-pathway: UDP from UMP (UMPK route)
Step 1 of 1: UMP kinase (EC 2.7.4.22). Genes: pyrH (PSI9734_00392, A0A6S6WJK2)
  UMP + ATP = UDP + ADP [RHEA:24400]

Sub-pathway: CTP from UDP
Step 2 of 2: CTP synthase (glutamine hydrolyzing) (EC 6.3.4.2). Genes: pyrG (PSI9734_00431, A0A6S6WTF8)
  UTP + L-glutamine + ATP + H2O = CTP + L-glutamate + ADP + phosphate + 2 H(+) [RHEA:26426]
  L-glutamine + H2O = L-glutamate + NH4(+) [RHEA:15889]
  UTP + NH4(+) + ATP = CTP + ADP + phosphate + 2 H(+) [RHEA:16597]

Pathway: CTP biosynthesis via de novo pathway (pyrimidine metabolism) in Pseudidiomarina piscicola.
